Protein biosynthesis > organelle machinery > mitochondrial ribosome > large ribosomal subunit proteome > component mtRPL17
Digitaria exilis, MapMan bin assignment (PLAZA 5.0)

Identifier: 17.7.1.1.16
Parent bin: Protein biosynthesis > organelle machinery > mitochondrial ribosome > large ribosomal subunit proteome

Genes assigned to this bin (2):
- Dexi5B01G0032240
- Dexi5A01G0032010
